A KEGG organism pathway
Organism: Bremerella sp. P1 (Prokaryotes > Bacteria > Planctomycetota > Bremerella)
Derived from the reference map by orthology, which does not show that the pathway is active here.

[Reaction sequence 1]
(1) L-Aspartate => 4-Phospho-L-aspartate. ATP + L-Aspartate <=> ADP + 4-Phospho-L-aspartate (R00480, EC 2.7.2.4). Catalysed by aspartate kinase: PSR63_23255.
(2) 4-Phospho-L-aspartate => L-Aspartate 4-semialdehyde. L-Aspartate 4-semialdehyde + Orthophosphate + NADP+ <=> 4-Phospho-L-aspartate + NADPH + H+ (R02291, EC 1.2.1.11). Catalysed by aspartate-semialdehyde dehydrogenase: PSR63_02840.
(3) L-Aspartate 4-semialdehyde => (2S,4S)-4-Hydroxy-2,3,4,5-tetrahydrodipicolinate. L-Aspartate 4-semialdehyde + Pyruvate <=> (2S,4S)-4-Hydroxy-2,3,4,5-tetrahydrodipicolinate + H2O (R10147, EC 4.3.3.7). Catalysed by 4-hydroxy-tetrahydrodipicolinate synthase: PSR63_06090, PSR63_12900, PSR63_24755, PSR63_26180, dapA (PSR63_26475).
(4) (2S,4S)-4-Hydroxy-2,3,4,5-tetrahydrodipicolinate => 2,3,4,5-Tetrahydrodipicolinate. 2,3,4,5-Tetrahydrodipicolinate + NAD+ + H2O <=> (2S,4S)-4-Hydroxy-2,3,4,5-tetrahydrodipicolinate + NADH + H+ (R04198, EC 1.17.1.8). Catalysed by 4-hydroxy-tetrahydrodipicolinate reductase: dapB (PSR63_05665). Alternatively: 2,3,4,5-Tetrahydrodipicolinate + NADP+ + H2O <=> (2S,4S)-4-Hydroxy-2,3,4,5-tetrahydrodipicolinate + NADPH + H+ (R04199, EC 1.17.1.8). Catalysed by 4-hydroxy-tetrahydrodipicolinate reductase: dapB.
(5) 2,3,4,5-Tetrahydrodipicolinate <=> LL-2,6-Diaminoheptanedioate. LL-2,6-Diaminoheptanedioate + 2-Oxoglutarate <=> 2,3,4,5-Tetrahydrodipicolinate + L-Glutamate + H2O (R07613, EC 2.6.1.83). Catalysed by LL-diaminopimelate aminotransferase: PSR63_13870.
(6) LL-2,6-Diaminoheptanedioate <=> meso-2,6-Diaminoheptanedioate (R02735, EC 5.1.1.7). Catalysed by diaminopimelate epimerase: dapF (PSR63_01880).
(7) meso-2,6-Diaminoheptanedioate => L-Lysine. meso-2,6-Diaminoheptanedioate <=> L-Lysine + CO2 (R00451, EC 4.1.1.20). Catalysed by diaminopimelate decarboxylase: lysA (PSR63_11375).

[Further reactions]
  N-Succinyl-2-L-amino-6-oxoheptanedioate <=> N-Succinyl-LL-2,6-diaminoheptanedioate. N-Succinyl-LL-2,6-diaminoheptanedioate + 2-Oxoglutarate <=> N-Succinyl-2-L-amino-6-oxoheptanedioate + L-Glutamate (R04475, EC 2.6.1.17). Catalysed by acetylornithine/N-succinyldiaminopimelate aminotransferase: PSR63_12950.
  meso-2,6-Diaminoheptanedioate => UDP-N-acetylmuramoyl-L-alanyl-gamma-D-glutamyl-meso-2,6-diaminopimelate. ATP + UDP-N-acetylmuramoyl-L-alanyl-D-glutamate + meso-2,6-Diaminoheptanedioate <=> ADP + Orthophosphate + UDP-N-acetylmuramoyl-L-alanyl-gamma-D-glutamyl-meso-2,6-diaminopimelate (R02788, EC 6.3.2.13). Catalysed by UDP-N-acetylmuramoyl-L-alanyl-D-glutamate--2,6-diaminopimelate ligase: PSR63_26760.
  L-Homoserine <=> L-Aspartate 4-semialdehyde. L-Homoserine + NAD+ <=> L-Aspartate 4-semialdehyde + NADH + H+ (R01773, EC 1.1.1.3). Catalysed by homoserine dehydrogenase: PSR63_23265.
  L-Homoserine <=> L-Aspartate 4-semialdehyde. L-Homoserine + NADP+ <=> L-Aspartate 4-semialdehyde + NADPH + H+ (R01775, EC 1.1.1.3). Catalysed by homoserine dehydrogenase: PSR63_23265.

[Compounds on the reference map, across all species]
Acetyl-CoA; 2-Oxoglutarate; L-Lysine; L-Aspartate; L-Homoserine; 2-Oxoadipate; L-Aspartate 4-semialdehyde; N6-(L-1,3-Dicarboxypropyl)-L-lysine; LL-2,6-Diaminoheptanedioate; meso-2,6-Diaminoheptanedioate; L-2-Aminoadipate; (R)-2-Hydroxybutane-1,2,4-tricarboxylate; 4-Phospho-L-aspartate; L-2-Amino-6-oxoheptanedioate; 2,3,4,5-Tetrahydrodipicolinate; (Z)-But-1-ene-1,2,4-tricarboxylate; L-2-Aminoadipate 6-semialdehyde; N6-Acetyl-LL-2,6-diaminoheptanedioate; N-Succinyl-LL-2,6-diaminoheptanedioate; N-Succinyl-2-L-amino-6-oxoheptanedioate; UDP-N-acetylmuramoyl-L-alanyl-gamma-D-glutamyl-meso-2,6-diaminopimelate; UDP-N-acetylmuramoyl-L-alanyl-D-glutamyl-6-carboxy-L-lysyl-D-alanyl-D-alanine; alpha-Aminoadipoyl-S-acyl enzyme; N-Acetyl-L-2-amino-6-oxopimelate; L-2-Aminoadipate adenylate; Homoisocitrate; L-Pyrrolysine; LysW-gamma-L-alpha-aminoadipate; LysW-gamma-L-alpha-aminoadipyl 6-phosphate; LysW-gamma-L-alpha-aminoadipate 6-semialdehyde; LysW-gamma-L-lysine; (2S,4S)-4-Hydroxy-2,3,4,5-tetrahydrodipicolinate; (2R,3R)-3-Methylornithine; (2R,3R)-3-Methylornithinyl-N6-lysine; (2R,3R)-3-Methylglutamyl-5-semialdehyde-N6-lysine

The pathway described above: Lysine biosynthesis - Bremerella sp. P1
KEGG pathway brem00300
Class: Metabolism > Amino acid metabolism

[Modules complete in this genome]
  Lysine biosynthesis, DAP aminotransferase pathway, aspartate => lysine (M00527)

[Related pathways]
  Glycolysis / Gluconeogenesis; Citrate cycle (TCA cycle); Alanine, aspartate and glutamate metabolism; Glycine, serine and threonine metabolism; Lysine degradation; Peptidoglycan biosynthesis; Pyruvate metabolism
